Novobiocin biosynthesis - Shouchella clausii
KEGG pathway bcl00401
Organism: Shouchella clausii (Prokaryotes > Bacteria > Bacilli > Shouchella)
The steps and any description are KEGG's general ones. This genome's genes are matched to them by orthology.
Class: Metabolism > Biosynthesis of other secondary metabolites

[Reactions]
L-Tyrosine <=> 3-(4-Hydroxyphenyl)pyruvate. L-Tyrosine + 2-Oxoglutarate <=> 3-(4-Hydroxyphenyl)pyruvate + L-Glutamate (R00734, EC 2.6.1.9). Catalysed by histidinol-phosphate aminotransferase: hisC (ABC1901).
Prephenate => 3-(4-Hydroxyphenyl)pyruvate. Prephenate + NAD+ <=> 3-(4-Hydroxyphenyl)pyruvate + CO2 + NADH + H+ (R01728, EC 1.3.1.12). Catalysed by prephenate dehydrogenase: tyrA (ABC1902).

[Compounds on the reference map, across all species]
L-Tyrosine; L-Proline; Prephenate; 3-(4-Hydroxyphenyl)pyruvate; Coumermycin A1; Novobiocin; Clorobiocin; 3-Dimethylallyl-4-hydroxyphenylpyruvate; 3-Dimethylallyl-4-hydroxymandelic acid; 3-Dimethylallyl-4-hydroxybenzoate; 3-Dimethylallyl-4-hydroxybenzaldehyde; 3-Dimethylallyl-beta-hydroxy-L-tyrosyl-[pcp]; L-Tyrosyl-[pcp]; beta-Hydroxy-L-tyrosyl-[pcp]; beta-Keto-L-tyrosyl-[pcp]; 2-Hydroxy-beta-keto-L-tyrosyl-[pcp]; 3-Amino-4,7-dihydroxycoumarin; 3-Amino-4,7-dihydroxy-8-chlorocoumarin; L-Prolyl-[pcp]; Chlorobiocic acid; Novclobiocin 105; Novclobiocin 104; Novobiocic acid; Demethyldecarbamoylnovobiocin; Decarbamoylnovobiocin; 3-Methylpyrrole-2,4-dicarboxylic acid; Coumermic acid; Coumermycin D; dTDP-5-dimethyl-L-lyxose; Pyrrole-2-carbonyl-[pcp]; 8-Demethylnovobiocic acid; 5-[[(4,7-Dihydroxy-2-oxo-2H-1-benzopyran-3-yl)amino]carbonyl]-4-methyl-1H-pyrrole-3-carboxylate

[Drugs]
Coumermycin (USAN)

[Related pathways]
Arginine and proline metabolism; Phenylalanine, tyrosine and tryptophan biosynthesis; Polyketide sugar unit biosynthesis
